A KEGG organism pathway
Organism: Burkholderia stabilis (Prokaryotes > Bacteria > Betaproteobacteria > Burkholderia)
Genes are placed on KEGG's reference pathway by orthology. The organism may not use every step.

Reactions:
Feruloyl-CoA => 4-Hydroxy-3-methoxyphenyl-beta-hydroxypropanoyl-CoA. Feruloyl-CoA + H2O <=> 4-Hydroxy-3-methoxyphenyl-beta-hydroxypropanoyl-CoA (R05772, EC 4.1.2.61). Catalysed by feruloyl-CoA hydratase/lyase: BBJ41_27785.
4-Hydroxy-3-methoxyphenyl-beta-hydroxypropanoyl-CoA <=> 4-Hydroxy-3-methoxy-benzaldehyde + Acetyl-CoA (R05773, EC 4.1.2.61). Catalysed by feruloyl-CoA hydratase/lyase: BBJ41_27785.

Name of this pathway: Biosynthesis of various alkaloids - Burkholderia stabilis
KEGG pathway bstl00996
Class: Metabolism > Biosynthesis of other secondary metabolites
